Chlorella Ohadii GEM (fayazsoleymani/c_ohadii_GEM): L-lysine biosynthesis I
Organism: Chlorella ohadii
6 reactions and 10 genes.
The model file names no subsystems; reactions are grouped by the subsystem or pathway that their identifiers have in BiGG, VMH, KEGG or MetaCyc, so a group may be only a fragment of its pathway.

1. aspartokinase;aspartate kinase I;aspartate kinase II;aspartate kinase III (arm_ASPARTATEKIN-RXN), EC 2.7.2.4
   L-aspartate [cytoplasm] + ATP [cytoplasm] => pmet_ASPARTATEKIN-RXN [0]
   Genes: KAI7836463.1 and KAI7842465.1 and KAI7842466.1 and KAI7846055.1
   KEGG R00480

2. diaminopimelate decarboxylase (arm_DIAMINOPIMDECARB-RXN), EC 4.1.1.20
   meso-diaminopimelate [cytoplasm] + H+ [cytoplasm] => pmet_DIAMINOPIMDECARB-RXN [0]
   Genes: KAI7844649.1 or KAI7844650.1
   KEGG R00451

3. 4-hydroxy-tetrahydrodipicolinate synthase;dihydrodipicolinate synthase (DIHYDRODIPICSYN-RXN), EC 4.3.3.7
   L-aspartate 4-semialdehyde [cytoplasm] + pyruvate [cytoplasm] + 1.38383e-05 prot_KAI7837050.1 [0] => (2S,4S)-4-hydroxy-2,3,4,5-tetrahydrodipicolinate [cytoplasm] + H2O [cytoplasm] + H+ [cytoplasm]
   Genes: KAI7838142.1
   KEGG R10147

4. 4-hydroxy-tetrahydrodipicolinate reductase (RXN-14014), EC 1.17.1.8
   (2S,4S)-4-hydroxy-2,3,4,5-tetrahydrodipicolinate [cytoplasm] + NADH-P-OR-NOP [cytoplasm] + H+ [cytoplasm] + 2.58086e-05 prot_KAI7846431.1 [0] => NAD-P-OR-NOP [cytoplasm] + H2O [cytoplasm] + (S)-2,3,4,5-tetrahydrodipicolinate [cytoplasm]
   Genes: KAI7843316.1
   KEGG R04199

5. diaminopimelate epimerase (DIAMINOPIMEPIM-RXN), EC 5.1.1.7
   L,L-diaminopimelate [chloroplast] + 2.04872e-05 prot_KAI7837050.1 [0] => meso-diaminopimelate [chloroplast]
   Genes: KAI7846034.1
   KEGG R02735

6. aspartate-semialdehyde dehydrogenase;aspartate semialdehyde dehydrogenase;aspartate-beta-semialdehyde dehydrogenase (ASPARTATE-SEMIALDEHYDE-DEHYDROGENASE-RXN_r), EC 1.2.1.11
   H+ + NADPH + L-aspartyl-4-phosphate => phosphate + NADP+ + L-aspartate 4-semialdehyde  (mitochondrion)
   Genes: KAI7841084.1
   KEGG R02291

Genes: KAI7836463.1, KAI7842465.1, KAI7842466.1, KAI7846055.1, KAI7844649.1, KAI7844650.1, KAI7838142.1, KAI7846034.1, KAI7843316.1, KAI7841084.1